Organism: Sulfurisphaera tokodaii 7, genome GCF_000011205.1 (Crenarchaeota); 8 of 10 orthologous groups of one pathway present.

- PyrB, Asparta (COG0540; Hte carbamoyltransferase, catalytic subunit): STK_RS08285 (WP_010979529.1, 298 aa)
- AllB, Dihydroorotase (COG0044; EC 3.5.2.3): STK_RS05620 (WP_010979017.1, 433 aa), STK_RS05665 (WP_010979026.1, 413 aa), STK_RS06190 (WP_010979132.1, 464 aa), STK_RS08270 (WP_052846578.1, 389 aa)
  (S)-dihydroorotate + H2O = N-carbamoyl-L-aspartate + H(+)
- PyrD, Dihydroorotate dehydrogenase (COG0167; EC 1.3.5.2): STK_RS06195 (WP_010979134.1, 350 aa), STK_RS08265 (WP_052846577.1, 288 aa)
  (S)-dihydroorotate + a quinone = orotate + a quinol
- PyrE, Orotate phosphoribosyltransferase (COG0461; EC 2.4.2.10): STK_RS08290 (WP_010979530.1, 195 aa)
  orotidine 5'-phosphate + diphosphate = orotate + 5-phospho-alpha-D-ribose 1-diphosphate
- PyrF, Orotidine-5'-phosphate decarboxylase (COG0284; EC 4.1.1.23): STK_RS08295 (WP_010979531.1, 213 aa)
  orotidine 5'-phosphate + H(+) = UMP + CO2
- PyrH, Uridylate kinase (COG0528; EC 2.7.4.22): STK_RS07175 (WP_010979322.1, 226 aa)
  UMP + ATP = UDP + ADP
- Ndk, Nucleoside diphosphate kinase (COG0105; EC 2.7.4.6): STK_RS01565 (WP_052846241.1, 147 aa)
  (1) a ribonucleoside 5'-diphosphate + ATP = a ribonucleoside 5'-triphosphate + ADP. (2) a 2'-deoxyribonucleoside 5'-diphosphate + ATP = a 2'-deoxyribonucleoside 5'-triphosphate + ADP
- PyrG, CTP synthase (UTP-ammonia lyase) (COG0504; EC 6.3.4.2): STK_RS01310 (WP_010978180.1, 531 aa)
  UTP + L-glutamine + ATP + H2O = CTP + L-glutamate + ADP + phosphate + 2 H(+)
Not found in this genome: PyrC (COG0418), Adk (COG0563)

Pathway or system: Pyrimidine biosynthesis.
